Organism: Populus trichocarpa
Source: MapMan bin assignment (PLAZA 5.0)

Voltage-gated anion channel (12):
- LOC7476423 (mitochondrial outer membrane protein porin 2)
- LOC7483443 (mitochondrial outer membrane protein porin of 36 kDa)
- LOC18101103 (mitochondrial outer membrane protein porin 2)
- LOC7465076 (mitochondrial outer membrane protein porin 2)
- Potri.009G088466
- LOC7469081 (mitochondrial outer membrane protein porin of 36 kDa)
- LOC7482451 (mitochondrial outer membrane protein porin of 34 kDa)
- LOC18100508 (mitochondrial outer membrane protein porin 4)
- LOC18102338 (mitochondrial outer membrane protein porin of 36 kDa)
- LOC7488869 (mitochondrial outer membrane protein porin 2)
- LOC7478656 (mitochondrial outer membrane protein porin 2)
- LOC7488978 (mitochondrial outer membrane protein porin 4)

Outer membrane porin (1):
LOC7494718

Outer membrane porin (1):
LOC18099112

Outer membrane porin (2):
LOC18096576, LOC7463399

Outer membrane porin (2):
- LOC7459924 (outer envelope pore protein 37, chloroplastic)
- LOC7472517 (outer envelope pore protein 37, chloroplastic)

Outer membrane porin (4):
LOC112324476, LOC18094197, LOC7479533, LOC18096938

MapMan bin: Solute transport > porins
Identifier: 24.4
Parent bin: Solute transport
Child terms with annotated genes: Solute transport > porins > voltage-gated anion channel (VDAC) (12); Solute transport > porins > outer membrane porin (OEP21) (1); Solute transport > porins > outer membrane porin (OEP23) (1); Solute transport > porins > outer membrane porin (OEP24) (2); Solute transport > porins > outer membrane porin (OEP37) (2); Solute transport > porins > outer membrane porin (OEP40) (4)
